A KEGG organism pathway
Organism: Bremerella sp. P1 (Prokaryotes > Bacteria > Planctomycetota > Bremerella)
Derived from the reference map by orthology, which does not show that the pathway is active here.

Genes
* PSR63_13550: Rne/Rng family ribonuclease [K08300; EC 3.1.26.12]
* eno (PSR63_01565): phosphopyruvate hydratase [K01689; EC 4.2.1.11]
* PSR63_03230: polyribonucleotide nucleotidyltransferase [K00962; EC 2.7.7.8]
* PSR63_04335: DEAD/DEAH box helicase [K11927; EC 5.6.2.7]
* rnr (PSR63_02415): ribonuclease R [K12573; EC 3.1.13.1]
* PSR63_10360: DEAD/DEAH box helicase [K05592; EC 5.6.2.7]
* recQ (PSR63_23585): DNA helicase RecQ [K03654; EC 5.6.2.4]
* rho (PSR63_00595): transcription termination factor Rho [K03628]
* rho (PSR63_04065): transcription termination factor Rho [K03628]
* rny (PSR63_01910): ribonuclease Y [K18682; EC 3.1.-.-]
* dnaK (PSR63_20485): molecular chaperone DnaK [K04043]
* groL (PSR63_19570): chaperonin GroEL [K04077; EC 5.6.1.7]
* groL (PSR63_20400): chaperonin GroEL [K04077; EC 5.6.1.7]
* groL (PSR63_20410): chaperonin GroEL [K04077; EC 5.6.1.7]
* ppk1 (PSR63_13700): polyphosphate kinase 1 [K00937; EC 2.7.4.1]
* ppk2 (PSR63_19565): polyphosphate kinase 2 [K22468; EC 2.7.4.34]
* PSR63_16545: CCA tRNA nucleotidyltransferase [K00974; EC 2.7.7.72, 3.1.3.-, 3.1.4.-]

This pathway is RNA degradation - Bremerella sp. P1.
KEGG pathway brem03018
Class: Genetic Information Processing > Folding, sorting and degradation

The correct processing, quality control and turnover of cellular RNA molecules are critical to many aspects in the expression of genetic information. In eukaryotes, two major pathways of mRNA decay exist and both pathways are initiated by poly(A) shortening of the mRNA. In the 5' to 3' pathway, this is followed by decapping which then permits the 5' to 3' exonucleolytic degradation of transcripts. In the 3' to 5' pathway, the exosome, a large multisubunit complex, plays a key role. The exosome exists in archaeal cells, too. In bacteria, endoribonuclease E, a key enzyme involved in RNA decay and processing, organizes a protein complex called degradosome. RNase E or R interacts with the phosphate-dependent exoribonuclease polynucleotide phosphorylase, DEAD-box helicases, and additional factors in the RNA-degrading complex.
